One subsystem of EMBL GEMs Campylobacter mucosalis DSM 21682, a genome-scale metabolic model of Campylobacter mucosalis DSM 21682: 48 reactions and 26 genes.
The model file names no subsystems; reactions are grouped by the subsystem or pathway that their identifiers have in BiGG, VMH, KEGG or MetaCyc, so a group may be only a fragment of its pathway.

1. 2 Phosphoglycolate transport inout via proton symport
   H+ [extracellular space] + 2-Phosphoglycolate [extracellular space] <-> 2-Phosphoglycolate [cytosol] + H+ [cytosol]

2. L asparagine reversible transport via proton symport
   L-Asparagine [extracellular space] + H+ [extracellular space] <-> L-Asparagine [cytosol] + H+ [cytosol]
   Genes: WP_034970110.1

3. L aspartate reversible transport via proton symport
   L-Aspartate [extracellular space] + H+ [extracellular space] <-> L-Aspartate [cytosol] + H+ [cytosol]
   Genes: WP_034967567.1 or WP_034970110.1

4. Cadmium transport out via ABC system, EC 3.6.3.46
   ATP [cytosol] + Cadmium [cytosol] + H2O [cytosol] -> ADP [cytosol] + H+ [cytosol] + Phosphate [cytosol] + Cadmium [extracellular space]
   Genes: WP_082198622.1

5. Cadminum transport out via antiport
   Cadmium [cytosol] + H+ [extracellular space] + Potassium [extracellular space] -> H+ [cytosol] + Potassium [cytosol] + Cadmium [extracellular space]
   Genes: WP_034967762.1

6. Citrulline reversible transport via proton symport
   H+ [extracellular space] + L-Citrulline [extracellular space] <-> L-Citrulline [cytosol] + H+ [cytosol]

7. Cobalt (Co+2) transport via diffusion (extracellular to cytoplasm)
   Co2+ [cytosol] <-> Co2+ [extracellular space]

8. Copper export via ATPase, EC 3.6.3.4
   ATP [cytosol] + Cu2+ [cytosol] + H2O [cytosol] -> ADP [cytosol] + H+ [cytosol] + Phosphate [cytosol] + Cu2+ [extracellular space]
   Genes: WP_034969278.1

9. Cys Gly transport in via symport
   Cys-Gly [extracellular space] + H+ [extracellular space] -> Cys-Gly [cytosol] + H+ [cytosol]

10. D-alanine transport via proton symport
   D-Alanine [extracellular space] + H+ [extracellular space] <-> D-Alanine [cytosol] + H+ [cytosol]
   Genes: WP_034970134.1

11. Dodecanoate transport via proton symport
   Dodecanoate (n-C12:0) [periplasm] + H+ [periplasm] -> Dodecanoate (n-C12:0) [cytosol] + H+ [cytosol]

12. D-serine transport via proton symport
   H+ [extracellular space] + D-Serine [extracellular space] <-> H+ [cytosol] + D-Serine [cytosol]

13. Fructose 6 phosphate transport via phosphate antiport
   2 Phosphate [cytosol] + D-Fructose 6-phosphate [extracellular space] -> D-Fructose 6-phosphate [cytosol] + 2 Phosphate [extracellular space]

14. Iron (II) transport via ABC system
   ATP [cytosol] + H2O [cytosol] + Fe2+ [extracellular space] -> ADP [cytosol] + Fe2+ [cytosol] + H+ [cytosol] + Phosphate [cytosol]
   Genes: WP_034966878.1

15. Iron (III) transport via ABC system, EC 3.6.3.30
   ATP [cytosol] + H2O [cytosol] + Fe3+ [extracellular space] -> ADP [cytosol] + Fe3+ [cytosol] + H+ [cytosol] + Phosphate [cytosol]
   Genes: WP_034968624.1 and WP_034968628.1 and WP_051654876.1

16. Formate transport in via proton symport
   Formate [extracellular space] + H+ [extracellular space] -> Formate [cytosol] + H+ [cytosol]
   Genes: WP_082198681.1

17. Fumarate reversible transport via symport
   Fumarate [extracellular space] + H+ [extracellular space] <-> Fumarate [cytosol] + H+ [cytosol]
   Genes: WP_034969674.1

18. Glucose 1 phosphate transport via phosphate antiport
   2 Phosphate [cytosol] + D-Glucose 1-phosphate [extracellular space] -> D-Glucose 1-phosphate [cytosol] + 2 Phosphate [extracellular space]

19. D-glucuronate transport via proton symport, reversible
   D-Glucuronate [extracellular space] + H+ [extracellular space] <-> D-Glucuronate [cytosol] + H+ [cytosol]

20. L-glutamate transport via ABC system, EC 3.6.3.21
   ATP [cytosol] + H2O [cytosol] + L-Glutamate [extracellular space] -> ADP [cytosol] + L-Glutamate [cytosol] + H+ [cytosol] + Phosphate [cytosol]
   Genes: WP_034969512.1 and WP_034969514.1

21. L glutamate transport via proton symport  reversible
   L-Glutamate [extracellular space] + H+ [extracellular space] <-> L-Glutamate [cytosol] + H+ [cytosol]
   Genes: WP_034967567.1

22. Na+/glutamate symport
   L-Glutamate [extracellular space] + Sodium [extracellular space] -> L-Glutamate [cytosol] + Sodium [cytosol]
   Genes: WP_034967567.1

23. Glycerol 3 phosphate transport in via proton symport
   Glycerol 3-phosphate [extracellular space] + H+ [extracellular space] -> Glycerol 3-phosphate [cytosol] + H+ [cytosol]
   Genes: WP_034969714.1

24. Glycerol-3-phosphate : phosphate antiporter
   Phosphate [cytosol] + Glycerol 3-phosphate [extracellular space] -> Glycerol 3-phosphate [cytosol] + Phosphate [extracellular space]
   Genes: WP_034969714.1

25. Hexadecanoate transport via proton symport
   H+ [periplasm] + Hexadecanoate (n-C16:0) [periplasm] -> H+ [cytosol] + Hexadecanoate (n-C16:0) [cytosol]

26. L isoleucine reversible transport via proton symport
   H+ [extracellular space] + L-Isoleucine [extracellular space] <-> H+ [cytosol] + L-Isoleucine [cytosol]
   Genes: WP_034967395.1 and WP_034967397.1

27. L leucine reversible transport via proton symport
   H+ [extracellular space] + L-Leucine [extracellular space] <-> H+ [cytosol] + L-Leucine [cytosol]
   Genes: WP_034967395.1 and WP_034967397.1

28. L malate reversible transport via proton symport
   H+ [extracellular space] + L-Malate [extracellular space] <-> H+ [cytosol] + L-Malate [cytosol]
   Genes: WP_034969674.1 or WP_034970110.1

29. Magnesium transport in/out via permease (no H+)
   Magnesium [extracellular space] -> Magnesium [cytosol]
   Genes: WP_034969628.1

30. Manganese transport via ABC system, EC 3.6.3.35
   ATP [cytosol] + H2O [cytosol] + Mn2+ [extracellular space] -> ADP [cytosol] + H+ [cytosol] + Mn2+ [cytosol] + Phosphate [cytosol]

31. Sodium proton antiporter (H:NA is 2)
   Sodium [cytosol] + 2 H+ [extracellular space] -> 2 H+ [cytosol] + Sodium [extracellular space]
   Genes: WP_034969936.1 or WP_034970373.1

32. Nickel transport via ABC system, EC 3.6.3.24
   ATP [cytosol] + H2O [cytosol] + Nickel [extracellular space] -> ADP [cytosol] + H+ [cytosol] + Nickel [cytosol] + Phosphate [cytosol]

33. Nitrate transport in via nitrite antiport
   Nitrite [cytosol] + Nitrate [extracellular space] -> Nitrate [cytosol] + Nitrite [extracellular space]

34. O-antigen unit (O5) translocase
   H+ [periplasm] + Undecaprenyl diphosphate galactose-rhamnose-mannose-abequose-acetyl [cytosol] -> H+ [cytosol] + Undecaprenyl diphosphate galactose-rhamnose-mannose-abequose-acetyl [periplasm]

35. O-antigen unit (O5) translocase
   Undecaprenyl diphosphate galactose-rhamnose-mannose-abequose-acetyl [periplasm] -> Undecaprenyl diphosphate galactose-rhamnose-mannose-abequose-acetyl [extracellular space]

36. Octadecanoate transport via proton symport
   H+ [periplasm] + Octadecanoate (n-C18:0) [periplasm] -> H+ [cytosol] + Octadecanoate (n-C18:0) [cytosol]

37. Octadecenoate transport via proton symport
   H+ [periplasm] + Octadecenoate (n-C18:1) [periplasm] -> H+ [cytosol] + Octadecenoate (n-C18:1) [cytosol]

38. D O Phosphoserine transport inout via proton symport
   H+ [extracellular space] + D-O-Phosphoserine [extracellular space] <-> H+ [cytosol] + D-O-Phosphoserine [cytosol]

39. L serine reversible transport via proton symport
   H+ [extracellular space] + L-Serine [extracellular space] <-> H+ [cytosol] + L-Serine [cytosol]
   Genes: WP_034967124.1

40. Sulfur diffusion
   Sulfur [extracellular space] <-> Sulfur [cytosol]
   Genes: none (spontaneous)

41. Succinate efflux via proton symport
   H+ [cytosol] + Succinate [cytosol] -> H+ [extracellular space] + Succinate [extracellular space]
   Genes: WP_034968468.1

42. Tartrate/succinate antiporter
   Succinate [cytosol] + L-tartrate [extracellular space] <-> L-tartrate [cytosol] + Succinate [extracellular space]

43. Sulfate transport via ABC system, EC 3.6.3.25
   ATP [cytosol] + H2O [cytosol] + Sulfate [extracellular space] -> ADP [cytosol] + H+ [cytosol] + Phosphate [cytosol] + Sulfate [cytosol]
   Genes: WP_034969077.1 and WP_034969078.1 and WP_034969082.1 and WP_034970409.1

44. Thymine transport inout via proton symport
   H+ [extracellular space] + Thymine [extracellular space] <-> H+ [cytosol] + Thymine [cytosol]

45. Thiosulfate transport via ABC system, EC 3.6.3.25
   ATP [cytosol] + H2O [cytosol] + Thiosulfate [extracellular space] -> ADP [cytosol] + H+ [cytosol] + Phosphate [cytosol] + Thiosulfate [cytosol]
   Genes: WP_034969077.1 and WP_034969078.1 and WP_034969082.1 and WP_034970409.1

46. Tetradecanoate transport via proton symport
   H+ [periplasm] + Tetradecanoate (n-C14:0) [periplasm] -> H+ [cytosol] + Tetradecanoate (n-C14:0) [cytosol]

47. L valine reversible transport via proton symport
   H+ [extracellular space] + L-Valine [extracellular space] <-> H+ [cytosol] + L-Valine [cytosol]
   Genes: WP_034967395.1 and WP_034967397.1

48. Zinc transport out via antiport
   Zinc [cytosol] + H+ [extracellular space] + Potassium [extracellular space] -> H+ [cytosol] + Potassium [cytosol] + Zinc [extracellular space]
   Genes: WP_034967762.1

Genes: WP_034970110.1, WP_034967567.1, WP_082198622.1, WP_034967762.1, WP_034969278.1, WP_034970134.1, WP_034966878.1, WP_034968624.1, WP_034968628.1, WP_051654876.1, WP_082198681.1, WP_034969674.1, WP_034969512.1, WP_034969514.1, WP_034969714.1, WP_034967395.1, WP_034967397.1, WP_034969628.1, WP_034969936.1, WP_034970373.1, WP_034967124.1, WP_034968468.1, WP_034969077.1, WP_034969078.1, WP_034969082.1, WP_034970409.1

Subsystem: Transport